Organism: Vanilla planifolia
Source: MapMan bin assignment (PLAZA 5.0)

Genes assigned to this bin (2):
- HPP92_016182
- HPP92_026734

MapMan bin: Photosynthesis > photophosphorylation > photosystem I > assembly and maintenance > assembly factor (PSA2)
Identifier: 1.1.4.3.7
Parent bin: Photosynthesis > photophosphorylation > photosystem I > assembly and maintenance
